3',5'-cyclic AMP degradation in Ptilonorhynchus violaceus

Class: Purine metabolism. Proteins placed by automatic annotation (unreviewed entries).

Sub-pathway: AMP from 3',5'-cyclic AMP
Step 1 of 1: 3',5'-cyclic-AMP phosphodiesterase (EC 3.1.4.53). Genes: Pde4b_1 (PTIVIO_R00080, A0A7K6CB35)
  3',5'-cyclic AMP + H2O = AMP + H(+) [RHEA:25277]
